Organism: Trifolium pratense
Source: MapMan bin assignment (PLAZA 5.0)

Genes assigned to this bin (1):
- TPR.G15679

MapMan bin: Carbohydrate metabolism > starch metabolism > granule initiation > initiation factor (MRC/PII1)
Identifier: 3.2.1.3
Parent bin: Carbohydrate metabolism > starch metabolism > granule initiation
